# Vesicle trafficking > endocytic trafficking > Retromer-mediated protein recycling > regulatory factor (SNX1)

Organism: Chlamydomonas reinhardtii
Source: MapMan bin assignment (PLAZA 5.0)

Genes assigned to this bin (1):
- CHLRE_06g281050v5 (uncharacterized protein)

Identifier: 22.4.2.2
Parent bin: Vesicle trafficking > endocytic trafficking > Retromer-mediated protein recycling
